L-phenylalanine biosynthesis in Motiliproteus coralliicola

Class: Amino-acid biosynthesis. Proteins placed by automatic annotation (unreviewed entries).

Sub-pathway: phenylpyruvate from prephenate
Step 1 of 1: prephenate dehydratase (EC 4.2.1.51). Genes: DV711_06430 (A0A369WVX3)
  prephenate + H(+) = 3-phenylpyruvate + CO2 + H2O [RHEA:21648]
Step 1 of 1: prephenate dehydratase (EC 4.2.1.51); chorismate mutase (EC 5.4.99.5). Genes: DV711_10670 (A0A369WLP8)
  prephenate + H(+) = 3-phenylpyruvate + CO2 + H2O [RHEA:21648]
  chorismate = prephenate [RHEA:13897]
